Mycolic acid biosynthesis - Gordonia terrae
KEGG pathway gta00074
Organism: Gordonia terrae (Prokaryotes > Bacteria > Actinomycetota > Gordonia)
Genes are placed on KEGG's reference pathway by orthology. The organism may not use every step.
Class: Metabolism > Lipid metabolism

Mycolic acids are alpha-alkyl, beta-hydroxy long-chain fatty acids, which are essential components of the cell walls of mycobacteria and related bacteria such as Nocardia and Rhodococcus. The structures of mycolic acids are composed of a meromycolic chain and an alpha-branch. Functional groups and carbon chain lengths vary depending on the genus, species and strain levels of bacteria. Corynebacteria also synthesize mycolic acids, called corynomycolic acids, which are shorter and less modified than mycobacterial mycolic acids. In mycobacteria, the biosynthetic pathway starts with de novo synthesis and elongation of fatty acids by FAS I and FAS II, respectively. FAS II products undergo further elongation, desaturation and modification to produce meromycolic acids, while carboxylation of very-long-chain acyl-CoA further elongated by FAS I yields carboxyacyl-CoA (alpha-branch). Mycolic beta-ketoester formed by condensation of the activated meromycolic chain and the carboxylated acyl chain, upon reduction, leads to the mature mycolate, TMM (trehalose monomycolate). Mycolyltransferase (Ag85) then catalyzes the transfer of a mycolate from TMM to the cell wall arabinogalactan and to other TMMs to form mAGP and TDM (trehalose dimycolate), respectively.

Meromycolic acid biosynthesis, initiation and elongation FAS II (KasA) (module M00885, complete in this genome):
1) Acetyl-CoA => Malonyl-CoA. ATP + Acetyl-CoA + HCO3- <=> ADP + Orthophosphate + Malonyl-CoA (R00742, EC 6.4.1.2). Catalysed by acetyl-CoA/propionyl-CoA/long-chain acyl-CoA carboxylase, biotin carboxylase, biotin carboxyl carrier protein: BCM27_09555; acetyl-CoA/propionyl-CoA carboxylase carboxyl transferase subunit: BCM27_16015.
2) Malonyl-CoA + Acyl-carrier protein => Malonyl-[acyl-carrier protein]. Malonyl-CoA + Acyl-carrier protein <=> CoA + Malonyl-[acyl-carrier protein] (R01626, EC 2.3.1.39, 2.3.1.-). Catalysed by [acyl-carrier-protein] S-malonyltransferase: BCM27_16000; fatty acid synthase, bacteria type: BCM27_10340.
3) Long-chain acyl-CoA + Malonyl-[acyl-carrier protein] => Long-chain 3-oxoacyl-[acyl-carrier protein]. Long-chain acyl-CoA + Malonyl-[acyl-carrier protein] <=> Long-chain 3-oxoacyl-[acyl-carrier protein] + CoA + CO2 (R13257, EC 2.3.1.301). Catalysed by mycobacterial beta-ketoacyl-[acyl-carrier protein] synthase III: BCM27_08040, BCM27_08055.
4) From the product of step 2: Long-chain acyl-[acyl-carrier protein] + Malonyl-[acyl-carrier protein] => Long-chain 3-oxoacyl-[acyl-carrier protein]. Long-chain acyl-[acyl-carrier protein] + Malonyl-[acyl-carrier protein] <=> Long-chain 3-oxoacyl-[acyl-carrier protein] + CO2 + Acyl-carrier protein (R13258, EC 2.3.1.293). Catalysed by meromycolic acid 3-oxoacyl-[acyl-carrier protein] synthase I: BCM27_16010.
5) Long-chain 3-oxoacyl-[acyl-carrier protein] => Long-chain (3R)-3-hydroxyacyl-[acyl-carrier protein]. Long-chain (3R)-3-hydroxyacyl-[acyl-carrier protein] + NADP+ <=> Long-chain 3-oxoacyl-[acyl-carrier protein] + NADPH + H+ (R13259, EC 1.1.1.-). Catalysed by meromycolic acid 3-oxoacyl-[acyl-carrier protein] reductase: BCM27_12390.
6) Long-chain (3R)-3-hydroxyacyl-[acyl-carrier protein] => Long-chain trans-2-enoyl-[acyl-carrier protein]. Long-chain (3R)-3-hydroxyacyl-[acyl-carrier protein] <=> Long-chain trans-2-enoyl-[acyl-carrier protein] + H2O (R13260, EC 4.2.1.-). Catalysed by meromycolic acid (3R)-3-hydroxyacyl-[acyl-carrier protein] dehydratase HadAB: BCM27_05915, BCM27_14185.
7) Long-chain trans-2-enoyl-[acyl-carrier protein] => Long-chain acyl-[acyl-carrier protein]. Long-chain acyl-[acyl-carrier protein] + NAD+ <=> Long-chain trans-2-enoyl-[acyl-carrier protein] + NADH + H+ (R13261, EC 1.3.1.118). Catalysed by meromycolic acid enoyl-[acyl-carrier protein] reductase: BCM27_12395.
8) From the product of step 2: Very-long-chain acyl-[acyl-carrier protein] + Malonyl-[acyl-carrier protein] => Very-long-chain 3-oxoacyl-[acyl-carrier protein]. Very-long-chain acyl-[acyl-carrier protein] + Malonyl-[acyl-carrier protein] <=> Very-long-chain 3-oxoacyl-[acyl-carrier protein] + CO2 + Acyl-carrier protein (R13262, EC 2.3.1.293). Catalysed by meromycolic acid 3-oxoacyl-[acyl-carrier protein] synthase I: BCM27_16010.
9) Very-long-chain 3-oxoacyl-[acyl-carrier protein] => Very-long-chain (3R)-3-hydroxyacyl-[acyl-carrier protein]. Very-long-chain (3R)-3-hydroxyacyl-[acyl-carrier protein] + NADP+ <=> Very-long-chain 3-oxoacyl-[acyl-carrier protein] + NADPH + H+ (R13263, EC 1.1.1.-). Catalysed by meromycolic acid 3-oxoacyl-[acyl-carrier protein] reductase: BCM27_12390.
10) Very-long-chain (3R)-3-hydroxyacyl-[acyl-carrier protein] => Very-long-chain trans-2-enoyl-[acyl-carrier protein]. Very-long-chain (3R)-3-hydroxyacyl-[acyl-carrier protein] <=> Very-long-chain trans-2-enoyl-[acyl-carrier protein] + H2O (R13264, EC 4.2.1.-). Catalysed by meromycolic acid (3R)-3-hydroxyacyl-[acyl-carrier protein] dehydratase HadAB: BCM27_05915, BCM27_14185.
11) Very-long-chain trans-2-enoyl-[acyl-carrier protein] => Very-long-chain acyl-[acyl-carrier protein]. Very-long-chain acyl-[acyl-carrier protein] + NAD+ <=> Very-long-chain trans-2-enoyl-[acyl-carrier protein] + NADH + H+ (R13265, EC 1.3.1.118). Catalysed by meromycolic acid enoyl-[acyl-carrier protein] reductase: BCM27_12395.
12) From the product of step 2: Ultra-long-chain mono-unsaturated acyl-[acyl-carrier protein] + Malonyl-[acyl-carrier protein] => Ultra-long-chain mono-unsaturated 3-oxo-fatty acyl-[acyl-carrier protein]. Ultra-long-chain mono-unsaturated acyl-[acyl-carrier protein] + Malonyl-[acyl-carrier protein] <=> Ultra-long-chain mono-unsaturated 3-oxo-fatty acyl-[acyl-carrier protein] + CO2 + Acyl-carrier protein (R13266, EC 2.3.1.293). Catalysed by meromycolic acid 3-oxoacyl-[acyl-carrier protein] synthase I: BCM27_16010.
13) Ultra-long-chain mono-unsaturated 3-oxo-fatty acyl-[acyl-carrier protein] => Ultra-long-chain mono-unsaturated (3R)-3-hydroxyacyl-[acyl-carrier protein]. Ultra-long-chain mono-unsaturated (3R)-3-hydroxyacyl-[acyl-carrier protein] + NADP+ <=> Ultra-long-chain mono-unsaturated 3-oxo-fatty acyl-[acyl-carrier protein] + NADPH + H+ (R13267, EC 1.1.1.-). Catalysed by meromycolic acid 3-oxoacyl-[acyl-carrier protein] reductase: BCM27_12390.
14) Ultra-long-chain mono-unsaturated (3R)-3-hydroxyacyl-[acyl-carrier protein] => Ultra-long-chain mono-unsaturated trans-2-enoyl-[acyl-carrier protein]. Ultra-long-chain mono-unsaturated (3R)-3-hydroxyacyl-[acyl-carrier protein] <=> Ultra-long-chain mono-unsaturated trans-2-enoyl-[acyl-carrier protein] + H2O (R13268, EC 4.2.1.-). Catalysed by meromycolic acid (3R)-3-hydroxyacyl-[acyl-carrier protein] dehydratase HadAB: BCM27_05915, BCM27_14185.
15) Ultra-long-chain mono-unsaturated trans-2-enoyl-[acyl-carrier protein] => Ultra-long-chain mono-unsaturated acyl-[acyl-carrier protein]. Ultra-long-chain mono-unsaturated acyl-[acyl-carrier protein] + NAD+ <=> Ultra-long-chain mono-unsaturated trans-2-enoyl-[acyl-carrier protein] + NADH + H+ (R13269, EC 1.3.1.118). Catalysed by meromycolic acid enoyl-[acyl-carrier protein] reductase: BCM27_12395.

Mycolic acid biosynthesis, meromycolic acid + alpha-carboxyacyl-CoA + trehalose => TMM => TDM/mAGP/GMM (module M00887, complete in this genome):
1) Very-long-chain acyl-CoA => Very-long-chain alpha-carboxyacyl-CoA. ATP + Very-long-chain acyl-CoA + HCO3- <=> ADP + Orthophosphate + Very-long-chain alpha-carboxyacyl-CoA (R13256, EC 6.4.1.-). Catalysed by acetyl-CoA/propionyl-CoA/long-chain acyl-CoA carboxylase, biotin carboxylase, biotin carboxyl carrier protein: BCM27_09555; long-chain acyl-CoA carboxylase carboxyl transferase subunit: BCM27_01575; propionyl-CoA/long-chain acyl-CoA carboxylase carboxyl transferase subunit: BCM27_09595; acyl-CoA carboxylase epsilon subunit: BCM27_09590.
2) New starting compound: Meromycolic acid => Meromycoloyl-[acp Pks13]. ATP + Meromycolic acid + Acyl-carrier protein <=> AMP + Diphosphate + Meromycoloyl-[acp Pks13] (R13274, EC 6.2.1.-). Catalysed by fatty acyl-AMP ligase FadD32: BCM27_01565.
3) Meromycoloyl-[acp Pks13] + Very-long-chain alpha-carboxyacyl-CoA + alpha,alpha-Trehalose => Trehalose mycolic-beta-ketoester. Meromycoloyl-[acp] + Very-long-chain alpha-carboxyacyl-CoA + alpha,alpha-Trehalose <=> Trehalose mycolic-beta-ketoester + CoA + CO2 + Acyl-carrier protein (R13275). Catalysed by polyketide synthase 13: BCM27_01570.
4) Trehalose mycolic-beta-ketoester => Trehalose monomycolate. Trehalose monomycolate + NADP+ <=> Trehalose mycolic-beta-ketoester + NADPH + H+ (R13276). Catalysed by mycolic acid reductase: BCM27_10405.
5) Trehalose monomycolate => Trehalose dimycolate. 2 Trehalose monomycolate <=> alpha,alpha-Trehalose + Trehalose dimycolate (R13277, EC 2.3.1.122). Catalysed by diacylglycerol O-acyltransferase / trehalose O-mycolyltransferase / mycolyltransferase Ag85: BCM27_01540, BCM27_01545, BCM27_01910, BCM27_03210, BCM27_03635, BCM27_04320, BCM27_05385, BCM27_07545, BCM27_08390, BCM27_19325, BCM27_19660, BCM27_21455, BCM27_23745.
6) From the product of step 4: Trehalose monomycolate => mAGP. Trehalose monomycolate + AGP <=> alpha,alpha-Trehalose + mAGP (R13278, EC 2.3.1.-). Catalysed by diacylglycerol O-acyltransferase / trehalose O-mycolyltransferase / mycolyltransferase Ag85: BCM27_01540, BCM27_01545, BCM27_01910, BCM27_03210, BCM27_03635, BCM27_04320, BCM27_05385, BCM27_07545, BCM27_08390, BCM27_19325, BCM27_19660, BCM27_21455, BCM27_23745.
7) From the product of step 4: Trehalose monomycolate + D-Glucose => Glucose monomycolate. Trehalose monomycolate + D-Glucose <=> alpha,alpha-Trehalose + Glucose monomycolate (R13280, EC 2.3.1.-). Catalysed by diacylglycerol O-acyltransferase / trehalose O-mycolyltransferase / mycolyltransferase Ag85: BCM27_01540, BCM27_01545, BCM27_01910, BCM27_03210, BCM27_03635, BCM27_04320, BCM27_05385, BCM27_07545, BCM27_08390, BCM27_19325, BCM27_19660, BCM27_21455, BCM27_23745.

Meromycolic acid biosynthesis, initiation and elongation FAS II (KasA and KasB) (module M00886, partly present):
1) Acetyl-CoA => Malonyl-CoA. Reaction R00742 (BCM27_09555, BCM27_16015), as in step 1 of module M00885.
2) Malonyl-CoA + Acyl-carrier protein => Malonyl-[acyl-carrier protein]. Reaction R01626 (BCM27_16000, BCM27_10340), as in step 2 of module M00885.
3) Long-chain acyl-CoA + Malonyl-[acyl-carrier protein] => Long-chain 3-oxoacyl-[acyl-carrier protein]. Reaction R13257 (BCM27_08040, BCM27_08055), as in step 3 of module M00885.
4) From the product of step 2: Long-chain acyl-[acyl-carrier protein] + Malonyl-[acyl-carrier protein] => Long-chain 3-oxoacyl-[acyl-carrier protein]. Reaction R13258 (BCM27_16010), as in step 4 of module M00885.
5) Long-chain 3-oxoacyl-[acyl-carrier protein] => Long-chain (3R)-3-hydroxyacyl-[acyl-carrier protein]. Reaction R13259 (BCM27_12390), as in step 5 of module M00885.
6) Long-chain (3R)-3-hydroxyacyl-[acyl-carrier protein] => Long-chain trans-2-enoyl-[acyl-carrier protein]. Reaction R13260 (BCM27_05915, BCM27_14185), as in step 6 of module M00885.
7) Long-chain trans-2-enoyl-[acyl-carrier protein] => Long-chain acyl-[acyl-carrier protein]. Reaction R13261 (BCM27_12395), as in step 7 of module M00885.
8) From the product of step 2: Very-long-chain acyl-[acyl-carrier protein] + Malonyl-[acyl-carrier protein] => Very-long-chain 3-oxoacyl-[acyl-carrier protein]. Reaction R13262 (BCM27_16010), as in step 8 of module M00885.
9) Very-long-chain 3-oxoacyl-[acyl-carrier protein] => Very-long-chain (3R)-3-hydroxyacyl-[acyl-carrier protein]. Reaction R13263 (BCM27_12390), as in step 9 of module M00885.
10) Very-long-chain (3R)-3-hydroxyacyl-[acyl-carrier protein] => Very-long-chain trans-2-enoyl-[acyl-carrier protein]. Reaction R13264 (BCM27_05915, BCM27_14185), as in step 10 of module M00885.
11) Very-long-chain trans-2-enoyl-[acyl-carrier protein] => Very-long-chain acyl-[acyl-carrier protein]. Reaction R13265 (BCM27_12395), as in step 11 of module M00885.
12) From the product of step 2: Ultra-long-chain mono-unsaturated acyl-[acyl-carrier protein] + Malonyl-[acyl-carrier protein] => Ultra-long-chain mono-unsaturated 3-oxo-fatty acyl-[acyl-carrier protein]. Reaction R13266 (BCM27_16010), as in step 12 of module M00885.
13) Ultra-long-chain mono-unsaturated 3-oxo-fatty acyl-[acyl-carrier protein] => Ultra-long-chain mono-unsaturated (3R)-3-hydroxyacyl-[acyl-carrier protein]. Reaction R13267 (BCM27_12390), as in step 13 of module M00885.
14) Ultra-long-chain mono-unsaturated (3R)-3-hydroxyacyl-[acyl-carrier protein] => Ultra-long-chain mono-unsaturated trans-2-enoyl-[acyl-carrier protein]. Reaction R13268 (BCM27_05915, BCM27_14185), as in step 14 of module M00885.
15) Ultra-long-chain mono-unsaturated trans-2-enoyl-[acyl-carrier protein] => Ultra-long-chain mono-unsaturated acyl-[acyl-carrier protein]. Reaction R13269 (BCM27_12395), as in step 15 of module M00885.
16) From the product of step 2: Ultra-long-chain di-unsaturated acyl-[acyl-carrier protein] + Malonyl-[acyl-carrier protein] => Ultra-long-chain di-unsaturated 3-oxo-fatty acyl-[acyl-carrier protein]. Reaction R13270. No gene is listed for this step.
17) Ultra-long-chain di-unsaturated 3-oxo-fatty acyl-[acyl-carrier protein] => Ultra-long-chain di-unsaturated (3R)-3-hydroxyacyl-[acyl-carrier protein]. Ultra-long-chain di-unsaturated (3R)-3-hydroxyacyl-[acyl-carrier protein] + NADP+ <=> Ultra-long-chain di-unsaturated 3-oxo-fatty acyl-[acyl-carrier protein] + NADPH + H+ (R13271, EC 1.1.1.-). Catalysed by meromycolic acid 3-oxoacyl-[acyl-carrier protein] reductase: BCM27_12390.
18) Ultra-long-chain di-unsaturated (3R)-3-hydroxyacyl-[acyl-carrier protein] => Ultra-long-chain di-unsaturated trans-2-enoyl-[acyl-carrier protein]. Reaction R13272. No gene is listed for this step.
19) Ultra-long-chain di-unsaturated trans-2-enoyl-[acyl-carrier protein] => Ultra-long-chain di-unsaturated acyl-[acyl-carrier protein]. Ultra-long-chain di-unsaturated acyl-[acyl-carrier protein] + NAD+ <=> Ultra-long-chain di-unsaturated trans-2-enoyl-[acyl-carrier protein] + NADH + H+ (R13273, EC 1.3.1.118). Catalysed by meromycolic acid enoyl-[acyl-carrier protein] reductase: BCM27_12395.

Further reactions:
* Apo-[acyl-carrier protein] => Acyl-carrier protein. CoA + Apo-[acyl-carrier protein] <=> Adenosine 3',5'-bisphosphate + Acyl-carrier protein (R01625, EC 2.7.8.7). Catalysed by holo-[acyl-carrier protein] synthase: BCM27_10345; enterobactin synthetase component D / holo-[acyl-carrier protein] synthase: BCM27_11175.

Other genes on the map:
* BCM27_03300: phosphopantetheine-binding protein [K02078]
* BCM27_16005: acyl carrier protein [K02078]
* BCM27_08675: fatty acid desaturase [K03921; EC 1.14.19.2, 1.14.19.11, 1.14.19.26]
* BCM27_11085: acyl-ACP desaturase [K03921; EC 1.14.19.2, 1.14.19.11, 1.14.19.26]
* BCM27_20185: acyl-ACP desaturase [K03921; EC 1.14.19.2, 1.14.19.11, 1.14.19.26]

Modules complete in this genome:
* Mycolic acid biosynthesis, meromycolic acid + alpha-carboxyacyl-CoA + trehalose => TMM => TDM/mAGP/GMM (M00887)
* Meromycolic acid biosynthesis, initiation and elongation FAS II (KasA) (M00885)
